1,6-anhydro-N-acetylmuramate degradation in Yersinia enterocolitica subsp. palearctica Y11

Class: Amino-sugar metabolism. Proteins placed by automatic annotation (unreviewed entries).

Member: anhydro-N-acetylmuramic acid kinase (EC 2.7.1.170). Genes: anmK (Y11_08471, A0A0H3NV85)
  1,6-anhydro-N-acetyl-beta-muramate + ATP + H2O = N-acetyl-D-muramate 6-phosphate + ADP + H(+) [RHEA:24952]
Member: N-acetylmuramic acid 6-phosphate etherase (EC 4.2.1.126). Genes: murQ (Y11_42431, A0A0H2UKZ5), murQ (Y11_25611, A0A0H3NMM2)
  N-acetyl-D-muramate 6-phosphate + H2O = N-acetyl-D-glucosamine 6-phosphate + (R)-lactate [RHEA:26410]
